Nitrate reduction (assimilation) in Mesorhizobium helmanticense

Class: Nitrogen metabolism. Proteins placed by automatic annotation (unreviewed entries).

Other members. Genes: C9427_11080 (A0A2T4IY77)
